Organism: Phyllostachys heterocycla
Source: PlantRegMap
Method: promoter scan with the factor's binding motif, no further support

Genes with the motif in their promoter (166):
PH01000001G4490 PH01000004G3260 PH01000005G2020 PH01000010G1080 PH01000010G1850 PH01000012G0930 PH01000015G0230 PH01000015G0350 PH01000019G1490 PH01000027G1900 PH01000028G0610 PH01000030G2230 PH01000045G1230 PH01000046G0600 PH01000057G1570 PH01000058G1140 PH01000058G1350 PH01000064G0630 PH01000064G1590 PH01000067G1430 PH01000068G1710 PH01000083G1710 PH01000086G1590 PH01000093G0180 PH01000105G0910
PH01000107G0690 PH01000114G0030 PH01000114G1470 PH01000133G0200 PH01000143G1580 PH01000152G0720 PH01000152G1440 PH01000154G0110 PH01000154G1520 PH01000159G1160 PH01000169G0880 PH01000177G1350 PH01000185G1010 PH01000191G0340 PH01000205G0210 PH01000233G0680 PH01000242G0930 PH01000254G0620 PH01000299G0810 PH01000316G0790 PH01000321G0370 PH01000321G0960 PH01000347G0120 PH01000352G0170 PH01000357G0190
PH01000360G0570 PH01000367G0610 PH01000381G0920 PH01000429G0070 PH01000433G0980 PH01000458G0730 PH01000495G0210 PH01000521G0760 PH01000548G0550 PH01000553G0300 PH01000584G0340 PH01000622G0090 PH01000624G0580 PH01000643G0470 PH01000663G0570 PH01000685G0640 PH01000687G0020 PH01000697G0780 PH01000708G0620 PH01000709G0160 PH01000721G0380 PH01000728G0010 PH01000771G0560 PH01000777G0280 PH01000801G0510
PH01000818G0390 PH01000825G0250 PH01000829G0320 PH01000878G0100 PH01000885G0290 PH01000891G0210 PH01000949G0210 PH01000950G0220 PH01001006G0450 PH01001010G0020 PH01001036G0580 PH01001113G0210 PH01001169G0510 PH01001186G0290 PH01001212G0370 PH01001219G0450 PH01001231G0470 PH01001272G0030 PH01001300G0340 PH01001317G0160 PH01001333G0210 PH01001366G0480 PH01001394G0430 PH01001400G0330 PH01001405G0250
PH01001470G0090 PH01001551G0360 PH01001558G0270 PH01001573G0280 PH01001573G0480 PH01001607G0430 PH01001638G0140 PH01001638G0160 PH01001650G0210 PH01001651G0380 PH01001671G0160 PH01001763G0150 PH01001845G0220 PH01001896G0140 PH01001918G0090 PH01001920G0160 PH01001937G0240 PH01001962G0280 PH01001965G0390 PH01001995G0040 PH01002036G0010 PH01002053G0290 PH01002053G0300 PH01002131G0120 PH01002172G0250
PH01002186G0150 PH01002194G0180 PH01002298G0160 PH01002345G0010 PH01002440G0410 PH01002574G0010 PH01002600G0120 PH01002603G0200 PH01002642G0200 PH01002743G0100 PH01002849G0250 PH01002856G0220 PH01003163G0170 PH01003258G0170 PH01003282G0180 PH01003394G0110 PH01003417G0090 PH01003543G0110 PH01003589G0180 PH01003592G0080 PH01003817G0170 PH01003832G0130 PH01003839G0010 PH01003957G0160 PH01004098G0030
PH01004222G0050 PH01004359G0020 PH01004693G0090 PH01004976G0010 PH01005199G0080 PH01005336G0010 PH01005398G0080 PH01005403G0080 PH01005567G0040 PH01007180G0020 PH01013505G0010 PH01013599G0010 PH01026736G0010 PH01047384G0010 PH01115271G0010 PH01167417G0010

Regulon: PH01000286G0980 targets
